CDP-diacylglycerol biosynthesis in Micromonospora palomenae

Class: Phospholipid metabolism. Proteins placed by automatic annotation (unreviewed entries).

Sub-pathway: CDP-diacylglycerol from sn-glycerol 3-phosphate
Step 3 of 3: phosphatidate cytidylyltransferase (EC 2.7.7.41). Genes: FHX75_15308 (A0A561VHX5)
  a 1,2-diacyl-sn-glycero-3-phosphate + CTP + H(+) = a CDP-1,2-diacyl-sn-glycerol + diphosphate [RHEA:16229]
